# Protein modification > phosphorylation > STE protein kinase superfamily > protein kinase (MAP4K)

Organism: Magnolia biondii
Source: MapMan bin assignment (PLAZA 5.0)

Genes assigned to this bin (7):
MBI07_g36336_MAGBIO MBI12_g30969_MAGBIO MBI10_g14558_MAGBIO MBI04_g33412_MAGBIO MBI02_g22346_MAGBIO MBI14_g39445_MAGBIO MBI16_g27100_MAGBIO

Identifier: 18.4.2.3
Parent bin: Protein modification > phosphorylation > STE protein kinase superfamily
